Organism: Deinococcus peraridilitoris DSM 19664. Proteins placed by automatic annotation (unreviewed entries).

Member: acyl phosphate:glycerol-3-phosphate acyltransferase (EC 2.3.1.275). Genes: plsY (Deipe_0893, K9ZZU3), plsY (Deipe_3453, L0A4V0), plsY (Deipe_2955, L0A5W2)
  an acyl phosphate + sn-glycerol 3-phosphate = a 1-acyl-sn-glycero-3-phosphate + phosphate [RHEA:34075]
Member: phosphate acyltransferase (EC 2.3.1.274). Genes: plsX (Deipe_3071, L0A673)
  a fatty acyl-[ACP] + phosphate = an acyl phosphate + holo-[ACP] [RHEA:42292]

Pathway: phospholipid metabolism (lipid metabolism) in Deinococcus peraridilitoris DSM 19664.
